Organism: Aestuariivirga litoralis. Proteins placed by automatic annotation (unreviewed entries).

Other members. Genes: DK847_08460 (A0A2W2BAN5)

Pathway: alginate biosynthesis (glycan biosynthesis) in Aestuariivirga litoralis.
